Membrane Lipid Metabolism in Prevotella ihumii Marseille P3385
Subsystem of EMBL GEMs Prevotella ihumii Marseille P3385, a genome-scale metabolic model of Prevotella ihumii Marseille P3385. It holds 17 reactions and 8 genes.
The model file names no subsystems; reactions are grouped by the subsystem or pathway that their identifiers have in BiGG, VMH, KEGG or MetaCyc, so a group may be only a fragment of its pathway.

reaction | equation | compartment | EC | gene rule | PMID
ACACT8r: Acetyl-CoA acyltransferase (hexadecanoyl-CoA), (r) | 3-Oxooctadecanoyl-CoA + Coenzyme A ⇌ Acetyl-CoA + Palmitoyl-CoA (n-C16:0CoA) | cytosol | - | - | -
ACCOAC: Acetyl-CoA carboxylase | Acetyl-CoA + ATP + Bicarbonate → ADP + H+ + Malonyl-CoA + Phosphate | cytosol | 6.4.1.2 | WP_077195866.1 and WP_077195867.1 | -
MCOATA: Malonyl-CoA-ACP transacylase | Acyl carrier protein + Malonyl-CoA ⇌ Coenzyme A + Malonyl-[acyl-carrier protein] | cytosol | 2.3.1.86 | WP_077195791.1 | -
KAS14: Beta-ketoacyl-ACP synthase | Acetyl-ACP + H+ + Malonyl-[acyl-carrier protein] → Acyl carrier protein + Acetoacetyl-ACP + CO2 | cytosol | 2.3.1.86 | WP_077195419.1 or WP_077196939.1 | -
ACOATA: Acetyl-CoA ACP transacylase | Acyl carrier protein + Acetyl-CoA ⇌ Acetyl-ACP + Coenzyme A | cytosol | 2.3.1.86 | WP_077195419.1 or WP_077196939.1 or (WP_077195419.1 and WP_077196940.1) | -
KAS15: Beta-ketoacyl-ACP synthase (2) | Acetyl-CoA + H+ + Malonyl-[acyl-carrier protein] → Acetoacetyl-ACP + CO2 + Coenzyme A | cytosol | 2.3.1.180 | WP_077195419.1 or WP_077196939.1 | -
KAS16: 3-hydroxy-myristoyl-ACP synthesis | Dodecanoyl-ACP (n-C12:0ACP) + 2 H+ + Malonyl-[acyl-carrier protein] + Nicotinamide adenine dinucleotide phosphate - reduced → (R)-3-Hydroxytetradecanoyl-[acyl-carrier protein] + Acyl carrier protein + CO2 + Nicotinamide adenine dinucleotide phosphate | cytosol | - | WP_077196644.1 and WP_077196939.1 | -
MACPD: Malonyl-ACP decarboxylase | H+ + Malonyl-[acyl-carrier protein] → Acetyl-ACP + CO2 | cytosol | 4.1.1.87 | WP_077195419.1 or WP_077196939.1 | -
ACOAD7f: Acyl-CoA dehydrogenase (hexadecanoyl-CoA) | Flavin adenine dinucleotide oxidized + Palmitoyl-CoA (n-C16:0CoA) ⇌ Flavin adenine dinucleotide reduced + Trans-Hexadec-2-enoyl-CoA | cytosol | 1.3.99.3 | WP_077195243.1 | -
ACOAD1f: Acyl-CoA dehydrogenase (butanoyl-CoA) | Butanoyl-CoA + Flavin adenine dinucleotide oxidized ⇌ Crotonoyl-CoA + Flavin adenine dinucleotide reduced | cytosol | 1.3.99.3 | WP_077195243.1 | -
ACOAD2f: Acyl-CoA dehydrogenase (hexanoyl-CoA) | Flavin adenine dinucleotide oxidized + Hexanoyl-CoA (n-C6:0CoA) ⇌ Flavin adenine dinucleotide reduced + Trans-Hex-2-enoyl-CoA | cytosol | 1.3.99.3 | WP_077195243.1 | -
ACOAD4f: Acyl-CoA dehydrogenase (decanoyl-CoA) | Decanoyl-CoA (n-C10:0CoA) + Flavin adenine dinucleotide oxidized ⇌ Trans-Dec-2-enoyl-CoA + Flavin adenine dinucleotide reduced | cytosol | 1.3.99.3 | WP_077195243.1 | -
ACOAD6f: Acyl-CoA dehydrogenase (tetradecanoyl-CoA) | Flavin adenine dinucleotide oxidized + Tetradecanoyl-CoA (n-C14:0CoA) ⇌ Flavin adenine dinucleotide reduced + Trans-Tetradec-2-enoyl-CoA | cytosol | 1.3.99.3 | WP_077195243.1 | -
ACOAD8f: Acyl-CoA dehydrogenase (octadecanoyl-CoA) | Flavin adenine dinucleotide oxidized + Stearoyl-CoA (n-C18:0CoA) ⇌ Flavin adenine dinucleotide reduced + Trans-Octadec-2-enoyl-CoA | cytosol | - | WP_077195243.1 | -
CTECOAI8: 3-cis-2-trans-enoyl-CoA isomerase | Octadecenoyl-CoA (n-C18:1CoA) ⇌ Trans-Octadec-2-enoyl-CoA | cytosol | 5.3.3.8 | - | -
ECOAH8: 3-hydroxyacyl-CoA dehydratase (3-hydroxyoctadecanoyl-CoA) | (S)-3-Hydroxyoctadecanoyl-CoA ⇌ H2O + Trans-Octadec-2-enoyl-CoA | cytosol | 4.2.1.134 | - | -
HACD8: 3-hydroxyacyl-CoA dehydrogenase (3-oxooctadecanoyl-CoA), peroxisomal | 3-Oxooctadecanoyl-CoA + H+ + Nicotinamide adenine dinucleotide - reduced ⇌ (S)-3-Hydroxyoctadecanoyl-CoA + Nicotinamide adenine dinucleotide | cytosol | 1.1.1.35 | - | -

Genes: WP_077195866.1, WP_077195867.1, WP_077195243.1, WP_077195419.1, WP_077196939.1, WP_077196940.1, WP_077196644.1, WP_077195791.1